A KEGG organism pathway
Organism: Streptococcus oralis (Prokaryotes > Bacteria > Bacilli > Streptococcus)
Derived from the reference map by orthology, which does not show that the pathway is active here.

Interactions and regulation (reference wiring, genes placed by orthology)
* Bacitracin/Ramoplanin A2/Vancomycin is linked to SOR_1626 [liaS] (relation type not given).
* SOR_1626 [liaS] activates SOR_1625 [liaR] by phosphorylation.
* SOR_1625 [liaR] induces expression of SOR_1626 [liaS] and SOR_1625 [liaR].
* SOR_1686 [desK] activates SOR_1685 [desR] by phosphorylation.
* vicK activates vicR by phosphorylation.
* vicR induces expression of SOR_1347 [gtfB_C_D].
* Bacitracin is linked to the complex of SOR_0908 [braE] + SOR_0907 [braD] (relation type not given).
* hk08 activates rr08 by phosphorylation.
* ciaH inhibits ciaR.
* ciaR induces expression of ciaR and ciaH.
* comC is linked to comD via CSP.
* comD activates comE by phosphorylation.
* comE induces expression of comA, comB, comC, comD, comE and comX2.
* SOR_0685 [yesM]/SOR_1826 [yesM] activates SOR_1825 [yesN] by phosphorylation.
* SOR_0908 [braE] activates SOR_1496 [braS].
* SOR_1496 [braS] activates SOR_1497 [braR] by phosphorylation.
* SOR_1497 [braR] induces expression of SOR_0907 [braD] and SOR_0908 [braE].

Genes
* pstS_1 (SOR_0728): ABC transporter, phosphate-binding protein PstS 1 [K02040]
* htrA (SOR_1990): serine protease [K04771; EC 3.4.21.107]
* vicK (SOR_0949): signal transduction histidine kinase [K07652; EC 2.7.13.3]
* vicR (SOR_0948): DNA-binding response regulator, OmpR family [K07668]
* SOR_1347: glycosyltransferase [K00689; EC 2.4.1.5]
* dnaA (SOR_0001): chromosomal replication initiator protein [K02313]
* hk08 (SOR_0087): histidine protein kinase [K10681; EC 2.7.13.3]
* rr08 (SOR_0086): DNA-binding response regulator [K10682]
* SOR_0908: ABC transporter membrane-spanning permease [K19084]
* SOR_0907: ABC transporter, ATP-binding protein [K19083]
* SOR_1496: signal transduction histidine kinase [K19081; EC 2.7.13.3]
* SOR_1497: DNA-binding response regulator [K19082]
* dltA (SOR_1914): D-alanine:Dcp ligase; D-alanine-activating enzyme [K03367; EC 6.1.1.13]
* dltB (SOR_1913): transport protein DltB, involved in D-alanine export [K03739]
* dltC (SOR_1912): D-alanine-poly(phosphoribitol) ligase subunit 2 (D-alanyl carrier protein; DCP) [K14188; EC 6.1.1.13]
* dltD (SOR_1911): membrane-associated protein dltD, facilitates D-alanine ligation to DCP by binding Dcl and Dcp [K03740]
* ciaH (SOR_1194): signal transduction histidine kinase CiaH [K14982; EC 2.7.13.3]
* ciaR (SOR_1195): DNA-binding response regulator CiaR [K14983]
* SOR_1465: vanY superfamily, D-alanyl-D-alanine carboxypeptidase [K07260; EC 3.4.17.14]
* comA (SOR_0039): peptide transport ATP-binding protein ComA [K12292; EC 3.4.22.-]
* comB (SOR_0040): competence factor transport protein ComB [K12293]
* comC (SOR_1986): competence-stimulating peptide; CSP [K12415]
* comD (SOR_1985): signal transduction histidine kinase [K12294; EC 2.7.13.3]
* comE (SOR_1984): DNA-binding response regulator [K12295]
* comX2 (SOR_0194): transcriptional regulator ComX2 [K12296]
* major facilitator (SOR_1445): oxalate:formate antiporter [K08177]
* SOR_0010: conserved hypothetical protein [K01467; EC 3.5.2.6]
* SOR_1686: signal transduction histidine kinase [K07778; EC 2.7.13.3]
* SOR_1685: DNA-binding response regulator [K07693]
* SOR_1626: signal transduction histidine kinase [K11617; EC 2.7.13.3]
* SOR_1625: DNA-binding response regulator [K11618]
* glnA (SOR_0365): glutamine synthetase, type I [K01915; EC 6.3.1.2]
* SOR_1947: acetyl-CoA acetyltransferase [K00626; EC 2.3.1.9]
* SOR_0685: sensor histidine kinase [K07718; EC 2.7.13.3]
* SOR_1826: signal transduction histidine kinase [K07718; EC 2.7.13.3]
* SOR_1825: DNA-binding response regulator [K07720]
* SOR_0185: phosphotyrosine protein phosphatase, putative [K25307; EC 3.1.3.48]
* SOR_0645: UDP-N-acetylglucosamine 2-epimerase, putative [K01791; EC 5.1.3.14]

The pathway described above: Two-component system - Streptococcus oralis
KEGG pathway sor02020
Class: Environmental Information Processing > Signal transduction
